A KEGG organism pathway
Organism: Vitreoscilla massiliensis (Prokaryotes > Bacteria > Betaproteobacteria > Vitreoscilla)
Derived from the reference map by orthology, which does not show that the pathway is active here.
Only part of this genome's gene assignments is listed here.

[Genes]
- cysE (LVJ82_05195): serine O-acetyltransferase [K00640; EC 2.3.1.30]
- LVJ82_11800: serine acetyltransferase [K00640; EC 2.3.1.30]
- pgaC (LVJ82_16130): poly-beta-1,6-N-acetyl-D-glucosamine synthase [K11936; EC 2.4.1.-]

Name of this pathway: Exopolysaccharide biosynthesis - Vitreoscilla massiliensis
KEGG pathway vms00543
Class: Metabolism > Glycan biosynthesis and metabolism
